Pathway: Phosphonate and phosphinate metabolism - Sphingobacterium mizutaii
KEGG pathway smiz00440
Organism: Sphingobacterium mizutaii (Prokaryotes > Bacteria > Bacteroidota > Sphingobacterium)
Genes are placed on KEGG's reference pathway by orthology. The organism may not use every step.
Only part of this genome's gene assignments is listed here.
Class: Metabolism > Metabolism of other amino acids

[Reactions]
- alpha-D-Ribose 1,2-cyclic phosphate 5-phosphate => D-Ribose 1,5-bisphosphate. alpha-D-Ribose 1,2-cyclic phosphate 5-phosphate + H2O <=> D-Ribose 1,5-bisphosphate (R10205, EC 3.1.4.55). Catalysed by phosphoribosyl 1,2-cyclic phosphate phosphodiesterase: phnP (4412673_01517).
